MapMan bin: RNA biosynthesis > RNA polymerase II-dependent transcription > transcription initiation > TFIIh basal transcription factor complex
Species: Solanum lycopersicum
Database: MapMan bin assignment (PLAZA 5.0)
Identifier: 15.3.3.5
Parent bin: RNA biosynthesis > RNA polymerase II-dependent transcription > transcription initiation
Child terms with annotated genes: RNA biosynthesis > RNA polymerase II-dependent transcription > transcription initiation > TFIIh basal transcription factor complex > core module (8); RNA biosynthesis > RNA polymerase II-dependent transcription > transcription initiation > TFIIh basal transcription factor complex > CAK kinase module (4)

RNA biosynthesis > RNA polymerase II-dependent transcription > transcription initiation > TFIIh basal transcription factor complex > core module (8):
LOC101244148, LOC101251406, LOC101251518, LOC101255497, LOC101258663, LOC101268093, Solyc08g028693.1, Solyc08g079610.3

RNA biosynthesis > RNA polymerase II-dependent transcription > transcription initiation > TFIIh basal transcription factor complex > CAK kinase module (4):
LOC101248768, LOC101265536, LOC101246966, LOC101253215
